Acetyl-CoA biosynthesis in Pseudomonas fluvialis

Class: Metabolic intermediate biosynthesis. Proteins placed by automatic annotation (unreviewed entries).

Sub-pathway: acetyl-CoA from acetate
Step 1 of 2: acetate kinase (EC 2.7.2.1). Genes: ackA (HNP49_001628, A0A7X0BU14)
  acetate + ATP = acetyl phosphate + ADP [RHEA:11352]
Step 2 of 2: phosphate acetyltransferase (EC 2.3.1.8). Genes: HNP49_001629 (A0A7X0BRF0)
  acetyl-CoA + phosphate = acetyl phosphate + CoA [RHEA:19521]
